DTDP-L-rhamnose biosynthesis in Pseudorhodobacter turbinis

Class: Carbohydrate biosynthesis. Proteins placed by automatic annotation (unreviewed entries).

Member: dTDP-4-dehydrorhamnose 3,5-epimerase (EC 5.1.3.13). Genes: rfbC (EOK75_09200, A0A4P8EGP8)
  dTDP-4-dehydro-6-deoxy-alpha-D-glucose = dTDP-4-dehydro-beta-L-rhamnose [RHEA:16969]
Member: dTDP-4-dehydrorhamnose reductase (EC 1.1.1.133). Genes: rfbD (EOK75_09210, A0A4V1E0V0)
  dTDP-beta-L-rhamnose + NADP(+) = dTDP-4-dehydro-beta-L-rhamnose + NADPH + H(+) [RHEA:21796]
